Meak7
Organism: Mus musculus (translated from human by orthology)
Evidence: text mining, prediction, high-throughput screens or automatic expansion of pathway diagrams; not curated as such by hand
Identifier: Q8K0P3
Protein name: MTOR-associated protein MEAK7

Text-mined or predicted regulation:
1. Hif1a (Hypoxia-inducible factor 1-alpha) regulates transcription of Meak7 [PAZAR, DoRothEA confidence D; PMID 21447827]
2. Transcription factors without a cited paper, each regulates transcription of Meak7: Ascl1, Bcl6, Bhlhe22, Maf, Max, Mbd1, Myb, Nfya, Nr2f1, Snai2, Srf, Tcf3, Zkscan1, Znf263 [ReMap, DoRothEA confidence D]; Cebpa, Ctcf, Egr1, Ets1, Fos, Foxa1, Gata2, Gata3, Hnf4a, Mitf, Tfap2c [PAZAR, DoRothEA confidence D]; Myc [JASPAR, ReMap, DoRothEA confidence C]